Regulon: Lj2g3v1989210 targets (part 1 of 3)
Species: Lotus japonicus
Database: PlantRegMap
Method: promoter scan with the factor's binding motif, no further support

Genes with the motif in their promoter (5801):
Lj0g3v0000139 Lj0g3v0000229 Lj0g3v0000289 Lj0g3v0000949 Lj0g3v0000959 Lj0g3v0000979 Lj0g3v0001009 Lj0g3v0001019 Lj0g3v0001539 Lj0g3v0001569 Lj0g3v0001579 Lj0g3v0001649 Lj0g3v0001829 Lj0g3v0002129 Lj0g3v0002249 Lj0g3v0002439 Lj0g3v0002669 Lj0g3v0002679 Lj0g3v0002759 Lj0g3v0002949 Lj0g3v0002989 Lj0g3v0002999 Lj0g3v0003009 Lj0g3v0003029 Lj0g3v0003039
Lj0g3v0003049 Lj0g3v0003059 Lj0g3v0003099 Lj0g3v0003109 Lj0g3v0003119 Lj0g3v0003129 Lj0g3v0003419 Lj0g3v0003509 Lj0g3v0003519 Lj0g3v0003539 Lj0g3v0003559 Lj0g3v0003579 Lj0g3v0003589 Lj0g3v0003599 Lj0g3v0003619 Lj0g3v0003629 Lj0g3v0003849 Lj0g3v0003869 Lj0g3v0004399 Lj0g3v0004469 Lj0g3v0004699 Lj0g3v0004709 Lj0g3v0004899 Lj0g3v0004969 Lj0g3v0004999
Lj0g3v0005009 Lj0g3v0005349 Lj0g3v0005459 Lj0g3v0005509 Lj0g3v0005629 Lj0g3v0005799 Lj0g3v0005869 Lj0g3v0006319 Lj0g3v0006329 Lj0g3v0006369 Lj0g3v0006559 Lj0g3v0006579 Lj0g3v0006669 Lj0g3v0006889 Lj0g3v0006899 Lj0g3v0007139 Lj0g3v0007369 Lj0g3v0007499 Lj0g3v0007819 Lj0g3v0007979 Lj0g3v0008239 Lj0g3v0008259 Lj0g3v0008369 Lj0g3v0008459 Lj0g3v0008659
Lj0g3v0008729 Lj0g3v0008749 Lj0g3v0009169 Lj0g3v0009179 Lj0g3v0009579 Lj0g3v0009939 Lj0g3v0010329 Lj0g3v0010709 Lj0g3v0010839 Lj0g3v0010879 Lj0g3v0010989 Lj0g3v0010999 Lj0g3v0011189 Lj0g3v0011209 Lj0g3v0011219 Lj0g3v0011259 Lj0g3v0011269 Lj0g3v0011999 Lj0g3v0012079 Lj0g3v0012329 Lj0g3v0012359 Lj0g3v0012799 Lj0g3v0013399 Lj0g3v0013779 Lj0g3v0013829
Lj0g3v0013919 Lj0g3v0013949 Lj0g3v0014049 Lj0g3v0014209 Lj0g3v0014229 Lj0g3v0014239 Lj0g3v0014249 Lj0g3v0014319 Lj0g3v0014469 Lj0g3v0014479 Lj0g3v0014569 Lj0g3v0014669 Lj0g3v0014689 Lj0g3v0014739 Lj0g3v0014899 Lj0g3v0015029 Lj0g3v0015049 Lj0g3v0015069 Lj0g3v0015169 Lj0g3v0015469 Lj0g3v0015479 Lj0g3v0015589 Lj0g3v0015629 Lj0g3v0015709 Lj0g3v0016109
Lj0g3v0016329 Lj0g3v0016339 Lj0g3v0016369 Lj0g3v0016429 Lj0g3v0016449 Lj0g3v0016819 Lj0g3v0016839 Lj0g3v0016849 Lj0g3v0016939 Lj0g3v0017079 Lj0g3v0017239 Lj0g3v0017299 Lj0g3v0017309 Lj0g3v0017319 Lj0g3v0017469 Lj0g3v0017579 Lj0g3v0017919 Lj0g3v0018259 Lj0g3v0018279 Lj0g3v0018869 Lj0g3v0018929 Lj0g3v0018949 Lj0g3v0018959 Lj0g3v0018969 Lj0g3v0019209
Lj0g3v0019329 Lj0g3v0019459 Lj0g3v0019539 Lj0g3v0019669 Lj0g3v0019679 Lj0g3v0019929 Lj0g3v0020269 Lj0g3v0020309 Lj0g3v0020439 Lj0g3v0020509 Lj0g3v0020549 Lj0g3v0020609 Lj0g3v0020629 Lj0g3v0020639 Lj0g3v0020649 Lj0g3v0020859 Lj0g3v0020889 Lj0g3v0020909 Lj0g3v0020969 Lj0g3v0021009 Lj0g3v0021339 Lj0g3v0021409 Lj0g3v0021449 Lj0g3v0021459 Lj0g3v0021469
Lj0g3v0022179 Lj0g3v0022559 Lj0g3v0022669 Lj0g3v0022829 Lj0g3v0022839 Lj0g3v0022859 Lj0g3v0022879 Lj0g3v0022889 Lj0g3v0022919 Lj0g3v0022969 Lj0g3v0022989 Lj0g3v0023099 Lj0g3v0023209 Lj0g3v0023259 Lj0g3v0023269 Lj0g3v0023429 Lj0g3v0023449 Lj0g3v0023469 Lj0g3v0023569 Lj0g3v0023979 Lj0g3v0024009 Lj0g3v0024019 Lj0g3v0024039 Lj0g3v0024119 Lj0g3v0024289
Lj0g3v0024349 Lj0g3v0024419 Lj0g3v0024429 Lj0g3v0024769 Lj0g3v0024809 Lj0g3v0026769 Lj0g3v0026779 Lj0g3v0026789 Lj0g3v0026859 Lj0g3v0026869 Lj0g3v0026889 Lj0g3v0026929 Lj0g3v0032149 Lj0g3v0032209 Lj0g3v0032269 Lj0g3v0032359 Lj0g3v0032539 Lj0g3v0032559 Lj0g3v0032659 Lj0g3v0032729 Lj0g3v0032769 Lj0g3v0032779 Lj0g3v0032989 Lj0g3v0033089 Lj0g3v0033519
Lj0g3v0033739 Lj0g3v0033819 Lj0g3v0033829 Lj0g3v0034089 Lj0g3v0034139 Lj0g3v0034249 Lj0g3v0034699 Lj0g3v0034919 Lj0g3v0035139 Lj0g3v0035319 Lj0g3v0035349 Lj0g3v0035489 Lj0g3v0035499 Lj0g3v0035509 Lj0g3v0035539 Lj0g3v0035569 Lj0g3v0035669 Lj0g3v0035679 Lj0g3v0035799 Lj0g3v0035819 Lj0g3v0036009 Lj0g3v0036219 Lj0g3v0036259 Lj0g3v0036329 Lj0g3v0036609
Lj0g3v0036639 Lj0g3v0036869 Lj0g3v0036949 Lj0g3v0037069 Lj0g3v0037169 Lj0g3v0037179 Lj0g3v0037189 Lj0g3v0037199 Lj0g3v0037329 Lj0g3v0037579 Lj0g3v0037949 Lj0g3v0038019 Lj0g3v0038149 Lj0g3v0038229 Lj0g3v0038269 Lj0g3v0038299 Lj0g3v0038429 Lj0g3v0038579 Lj0g3v0038669 Lj0g3v0038749 Lj0g3v0039269 Lj0g3v0039309 Lj0g3v0039319 Lj0g3v0039329 Lj0g3v0039679
Lj0g3v0040299 Lj0g3v0040369 Lj0g3v0040429 Lj0g3v0040619 Lj0g3v0040649 Lj0g3v0040679 Lj0g3v0040829 Lj0g3v0040889 Lj0g3v0040899 Lj0g3v0041089 Lj0g3v0041349 Lj0g3v0041389 Lj0g3v0041479 Lj0g3v0041739 Lj0g3v0041949 Lj0g3v0041969 Lj0g3v0042129 Lj0g3v0042269 Lj0g3v0042339 Lj0g3v0042419 Lj0g3v0042479 Lj0g3v0042639 Lj0g3v0042709 Lj0g3v0043039 Lj0g3v0043189
Lj0g3v0043199 Lj0g3v0043299 Lj0g3v0043429 Lj0g3v0043459 Lj0g3v0043869 Lj0g3v0043879 Lj0g3v0043889 Lj0g3v0043919 Lj0g3v0043999 Lj0g3v0044639 Lj0g3v0045209 Lj0g3v0045289 Lj0g3v0045299 Lj0g3v0045339 Lj0g3v0045489 Lj0g3v0045699 Lj0g3v0045769 Lj0g3v0045889 Lj0g3v0046019 Lj0g3v0046229 Lj0g3v0046339 Lj0g3v0046349 Lj0g3v0046469 Lj0g3v0046559 Lj0g3v0046569
Lj0g3v0046669 Lj0g3v0046719 Lj0g3v0046929 Lj0g3v0046939 Lj0g3v0046979 Lj0g3v0047089 Lj0g3v0047099 Lj0g3v0047279 Lj0g3v0047289 Lj0g3v0047409 Lj0g3v0047489 Lj0g3v0047649 Lj0g3v0047859 Lj0g3v0047989 Lj0g3v0048029 Lj0g3v0048069 Lj0g3v0048109 Lj0g3v0048279 Lj0g3v0048309 Lj0g3v0048389 Lj0g3v0048399 Lj0g3v0048429 Lj0g3v0048479 Lj0g3v0048649 Lj0g3v0048879
Lj0g3v0048989 Lj0g3v0049239 Lj0g3v0049269 Lj0g3v0049379 Lj0g3v0049389 Lj0g3v0049419 Lj0g3v0049469 Lj0g3v0049749 Lj0g3v0049899 Lj0g3v0050049 Lj0g3v0050059 Lj0g3v0050109 Lj0g3v0050309 Lj0g3v0050639 Lj0g3v0054589 Lj0g3v0054609 Lj0g3v0055139 Lj0g3v0055149 Lj0g3v0055159 Lj0g3v0055359 Lj0g3v0055429 Lj0g3v0055459 Lj0g3v0055489 Lj0g3v0055499 Lj0g3v0055519
Lj0g3v0055859 Lj0g3v0056189 Lj0g3v0056199 Lj0g3v0056259 Lj0g3v0056429 Lj0g3v0056439 Lj0g3v0056449 Lj0g3v0056489 Lj0g3v0056499 Lj0g3v0056769 Lj0g3v0056789 Lj0g3v0056799 Lj0g3v0056899 Lj0g3v0057109 Lj0g3v0057119 Lj0g3v0057419 Lj0g3v0057449 Lj0g3v0057629 Lj0g3v0057739 Lj0g3v0057809 Lj0g3v0057829 Lj0g3v0057989 Lj0g3v0058029 Lj0g3v0058459 Lj0g3v0058499
Lj0g3v0058519 Lj0g3v0058639 Lj0g3v0058739 Lj0g3v0058859 Lj0g3v0058879 Lj0g3v0058939 Lj0g3v0058949 Lj0g3v0059019 Lj0g3v0059309 Lj0g3v0059319 Lj0g3v0059339 Lj0g3v0059539 Lj0g3v0059689 Lj0g3v0059709 Lj0g3v0059749 Lj0g3v0059779 Lj0g3v0059789 Lj0g3v0059799 Lj0g3v0059809 Lj0g3v0059819 Lj0g3v0059859 Lj0g3v0060029 Lj0g3v0060079 Lj0g3v0060179 Lj0g3v0060409
Lj0g3v0060829 Lj0g3v0060919 Lj0g3v0060939 Lj0g3v0060989 Lj0g3v0061069 Lj0g3v0061479 Lj0g3v0061619 Lj0g3v0061629 Lj0g3v0061639 Lj0g3v0061649 Lj0g3v0061829 Lj0g3v0062969 Lj0g3v0063929 Lj0g3v0063949 Lj0g3v0063989 Lj0g3v0064049 Lj0g3v0064299 Lj0g3v0064339 Lj0g3v0064509 Lj0g3v0064929 Lj0g3v0064939 Lj0g3v0064959 Lj0g3v0065249 Lj0g3v0065269 Lj0g3v0065279
Lj0g3v0065419 Lj0g3v0065799 Lj0g3v0066249 Lj0g3v0066259 Lj0g3v0066269 Lj0g3v0066659 Lj0g3v0066699 Lj0g3v0067129 Lj0g3v0067179 Lj0g3v0067279 Lj0g3v0067379 Lj0g3v0067409 Lj0g3v0067449 Lj0g3v0067479 Lj0g3v0067499 Lj0g3v0067589 Lj0g3v0067899 Lj0g3v0067929 Lj0g3v0068219 Lj0g3v0068249 Lj0g3v0068819 Lj0g3v0068929 Lj0g3v0069039 Lj0g3v0069049 Lj0g3v0069659
Lj0g3v0069759 Lj0g3v0069939 Lj0g3v0069949 Lj0g3v0070229 Lj0g3v0070359 Lj0g3v0070459 Lj0g3v0070489 Lj0g3v0070539 Lj0g3v0070729 Lj0g3v0070919 Lj0g3v0070939 Lj0g3v0071139 Lj0g3v0071489 Lj0g3v0071499 Lj0g3v0071509 Lj0g3v0071519 Lj0g3v0071529 Lj0g3v0071739 Lj0g3v0071809 Lj0g3v0071869 Lj0g3v0071949 Lj0g3v0072069 Lj0g3v0072139 Lj0g3v0072169 Lj0g3v0072289
Lj0g3v0072309 Lj0g3v0072649 Lj0g3v0072709 Lj0g3v0072809 Lj0g3v0072879 Lj0g3v0072919 Lj0g3v0072989 Lj0g3v0073079 Lj0g3v0073199 Lj0g3v0073229 Lj0g3v0073309 Lj0g3v0073439 Lj0g3v0073449 Lj0g3v0074139 Lj0g3v0074889 Lj0g3v0074899 Lj0g3v0074909 Lj0g3v0075219 Lj0g3v0075419 Lj0g3v0075509 Lj0g3v0075599 Lj0g3v0075679 Lj0g3v0075719 Lj0g3v0075739 Lj0g3v0075919
Lj0g3v0076109 Lj0g3v0076189 Lj0g3v0076419 Lj0g3v0076429 Lj0g3v0076699 Lj0g3v0076709 Lj0g3v0076729 Lj0g3v0076749 Lj0g3v0076969 Lj0g3v0077109 Lj0g3v0077169 Lj0g3v0077379 Lj0g3v0077649 Lj0g3v0077679 Lj0g3v0077919 Lj0g3v0078359 Lj0g3v0078539 Lj0g3v0078579 Lj0g3v0078829 Lj0g3v0079029 Lj0g3v0079399 Lj0g3v0079429 Lj0g3v0079459 Lj0g3v0079479 Lj0g3v0079489
Lj0g3v0079559 Lj0g3v0079569 Lj0g3v0079639 Lj0g3v0080499 Lj0g3v0080509 Lj0g3v0080739 Lj0g3v0080749 Lj0g3v0080899 Lj0g3v0080969 Lj0g3v0081159 Lj0g3v0081289 Lj0g3v0081359 Lj0g3v0081439 Lj0g3v0081449 Lj0g3v0081599 Lj0g3v0081749 Lj0g3v0081929 Lj0g3v0082189 Lj0g3v0082489 Lj0g3v0082609 Lj0g3v0082649 Lj0g3v0082659 Lj0g3v0082679 Lj0g3v0082719 Lj0g3v0082839
Lj0g3v0082929 Lj0g3v0083009 Lj0g3v0083089 Lj0g3v0083099 Lj0g3v0083309 Lj0g3v0083369 Lj0g3v0083439 Lj0g3v0083449 Lj0g3v0083769 Lj0g3v0083849 Lj0g3v0083859 Lj0g3v0084239 Lj0g3v0084359 Lj0g3v0084519 Lj0g3v0084529 Lj0g3v0084699 Lj0g3v0084739 Lj0g3v0084749 Lj0g3v0084769 Lj0g3v0084789 Lj0g3v0084939 Lj0g3v0084949 Lj0g3v0085109 Lj0g3v0085139 Lj0g3v0085179
Lj0g3v0085249 Lj0g3v0085349 Lj0g3v0085569 Lj0g3v0086019 Lj0g3v0086279 Lj0g3v0086579 Lj0g3v0086599 Lj0g3v0086629 Lj0g3v0086759 Lj0g3v0086819 Lj0g3v0086829 Lj0g3v0086929 Lj0g3v0087069 Lj0g3v0087269 Lj0g3v0087779 Lj0g3v0087809 Lj0g3v0087849 Lj0g3v0088099 Lj0g3v0088109 Lj0g3v0088319 Lj0g3v0088349 Lj0g3v0088379 Lj0g3v0088459 Lj0g3v0088469 Lj0g3v0088709
Lj0g3v0088929 Lj0g3v0089209 Lj0g3v0089459 Lj0g3v0089749 Lj0g3v0089909 Lj0g3v0089919 Lj0g3v0090019 Lj0g3v0090149 Lj0g3v0090539 Lj0g3v0090559 Lj0g3v0090909 Lj0g3v0090979 Lj0g3v0090999 Lj0g3v0091079 Lj0g3v0091149 Lj0g3v0091189 Lj0g3v0091229 Lj0g3v0091599 Lj0g3v0091689 Lj0g3v0092039 Lj0g3v0092059 Lj0g3v0092119 Lj0g3v0092179 Lj0g3v0092219 Lj0g3v0092849
Lj0g3v0093159 Lj0g3v0093239 Lj0g3v0093249 Lj0g3v0093349 Lj0g3v0093669 Lj0g3v0093779 Lj0g3v0093939 Lj0g3v0093959 Lj0g3v0094079 Lj0g3v0094089 Lj0g3v0094119 Lj0g3v0094329 Lj0g3v0094339 Lj0g3v0094369 Lj0g3v0094679 Lj0g3v0094749 Lj0g3v0094769 Lj0g3v0094829 Lj0g3v0095129 Lj0g3v0095159 Lj0g3v0095169 Lj0g3v0095179 Lj0g3v0095369 Lj0g3v0095379 Lj0g3v0095409
Lj0g3v0095469 Lj0g3v0095479 Lj0g3v0095509 Lj0g3v0095559 Lj0g3v0095569 Lj0g3v0095579 Lj0g3v0095589 Lj0g3v0096049 Lj0g3v0096319 Lj0g3v0096329 Lj0g3v0096339 Lj0g3v0096349 Lj0g3v0096359 Lj0g3v0096529 Lj0g3v0096549 Lj0g3v0096589 Lj0g3v0096639 Lj0g3v0096979 Lj0g3v0097019 Lj0g3v0097169 Lj0g3v0097459 Lj0g3v0097659 Lj0g3v0097709 Lj0g3v0097769 Lj0g3v0097779
Lj0g3v0097949 Lj0g3v0098039 Lj0g3v0098079 Lj0g3v0098119 Lj0g3v0098129 Lj0g3v0098169 Lj0g3v0098379 Lj0g3v0098419 Lj0g3v0098429 Lj0g3v0098529 Lj0g3v0098939 Lj0g3v0099019 Lj0g3v0099059 Lj0g3v0099249 Lj0g3v0099299 Lj0g3v0099579 Lj0g3v0099629 Lj0g3v0100499 Lj0g3v0100669 Lj0g3v0100869 Lj0g3v0100919 Lj0g3v0101619 Lj0g3v0101759 Lj0g3v0101819 Lj0g3v0101849
Lj0g3v0101949 Lj0g3v0102089 Lj0g3v0102239 Lj0g3v0102269 Lj0g3v0102279 Lj0g3v0102309 Lj0g3v0102439 Lj0g3v0102569 Lj0g3v0102789 Lj0g3v0102799 Lj0g3v0102819 Lj0g3v0102829 Lj0g3v0103009 Lj0g3v0103019 Lj0g3v0103509 Lj0g3v0103749 Lj0g3v0103919 Lj0g3v0103999 Lj0g3v0104139 Lj0g3v0104209 Lj0g3v0104669 Lj0g3v0105109 Lj0g3v0105119 Lj0g3v0105229 Lj0g3v0105369
Lj0g3v0105379 Lj0g3v0105389 Lj0g3v0105499 Lj0g3v0105619 Lj0g3v0105699 Lj0g3v0105749 Lj0g3v0105959 Lj0g3v0106149 Lj0g3v0106229 Lj0g3v0106249 Lj0g3v0106279 Lj0g3v0106339 Lj0g3v0106379 Lj0g3v0106839 Lj0g3v0107049 Lj0g3v0107149 Lj0g3v0107329 Lj0g3v0107339 Lj0g3v0107559 Lj0g3v0108169 Lj0g3v0108379 Lj0g3v0108489 Lj0g3v0109039 Lj0g3v0109319 Lj0g3v0109349
Lj0g3v0109599 Lj0g3v0109609 Lj0g3v0109669 Lj0g3v0109709 Lj0g3v0109949 Lj0g3v0109999 Lj0g3v0110109 Lj0g3v0110629 Lj0g3v0110949 Lj0g3v0110969 Lj0g3v0110999 Lj0g3v0111069 Lj0g3v0111139 Lj0g3v0111229 Lj0g3v0111249 Lj0g3v0111269 Lj0g3v0111349 Lj0g3v0111449 Lj0g3v0111459 Lj0g3v0111489 Lj0g3v0111989 Lj0g3v0112139 Lj0g3v0112299 Lj0g3v0112669 Lj0g3v0112749
Lj0g3v0112829 Lj0g3v0112859 Lj0g3v0113039 Lj0g3v0113049 Lj0g3v0113609 Lj0g3v0114019 Lj0g3v0114579 Lj0g3v0114699 Lj0g3v0114709 Lj0g3v0114719 Lj0g3v0114769 Lj0g3v0115109 Lj0g3v0115139 Lj0g3v0115359 Lj0g3v0115489 Lj0g3v0115569 Lj0g3v0115869 Lj0g3v0116369 Lj0g3v0116679 Lj0g3v0117049 Lj0g3v0117059 Lj0g3v0117149 Lj0g3v0117189 Lj0g3v0117639 Lj0g3v0117739
Lj0g3v0118019 Lj0g3v0118589 Lj0g3v0118619 Lj0g3v0119029 Lj0g3v0119059 Lj0g3v0119369 Lj0g3v0119469 Lj0g3v0119599 Lj0g3v0119689 Lj0g3v0119849 Lj0g3v0120009 Lj0g3v0120219 Lj0g3v0120319 Lj0g3v0120349 Lj0g3v0120359 Lj0g3v0120399 Lj0g3v0120759 Lj0g3v0120839 Lj0g3v0120919 Lj0g3v0120989 Lj0g3v0121039 Lj0g3v0121099 Lj0g3v0121129 Lj0g3v0121529 Lj0g3v0121679
Lj0g3v0121699 Lj0g3v0121939 Lj0g3v0121999 Lj0g3v0122999 Lj0g3v0123009 Lj0g3v0123259 Lj0g3v0123599 Lj0g3v0123609 Lj0g3v0123689 Lj0g3v0123929 Lj0g3v0124049 Lj0g3v0124079 Lj0g3v0124269 Lj0g3v0124329 Lj0g3v0124369 Lj0g3v0124499 Lj0g3v0124509 Lj0g3v0124529 Lj0g3v0124639 Lj0g3v0124799 Lj0g3v0124809 Lj0g3v0124849 Lj0g3v0124859 Lj0g3v0124919 Lj0g3v0124949
Lj0g3v0125009 Lj0g3v0125019 Lj0g3v0125319 Lj0g3v0125649 Lj0g3v0125679 Lj0g3v0125829 Lj0g3v0125839 Lj0g3v0126019 Lj0g3v0126219 Lj0g3v0126229 Lj0g3v0126309 Lj0g3v0126399 Lj0g3v0126439 Lj0g3v0126489 Lj0g3v0126559 Lj0g3v0126899 Lj0g3v0127149 Lj0g3v0127389 Lj0g3v0127409 Lj0g3v0127419 Lj0g3v0127449 Lj0g3v0127479 Lj0g3v0127679 Lj0g3v0127749 Lj0g3v0127769
Lj0g3v0127779 Lj0g3v0127859 Lj0g3v0127869 Lj0g3v0128299 Lj0g3v0128359 Lj0g3v0128809 Lj0g3v0129469 Lj0g3v0129499 Lj0g3v0129549 Lj0g3v0129769 Lj0g3v0130249 Lj0g3v0130449 Lj0g3v0130459 Lj0g3v0130479 Lj0g3v0130599 Lj0g3v0131259 Lj0g3v0131439 Lj0g3v0131479 Lj0g3v0131569 Lj0g3v0131669 Lj0g3v0131879 Lj0g3v0132049 Lj0g3v0132059 Lj0g3v0132069 Lj0g3v0132209
Lj0g3v0132919 Lj0g3v0133609 Lj0g3v0133869 Lj0g3v0134229 Lj0g3v0134249 Lj0g3v0134359 Lj0g3v0134419 Lj0g3v0134539 Lj0g3v0135109 Lj0g3v0135119 Lj0g3v0135139 Lj0g3v0135179 Lj0g3v0135219 Lj0g3v0135249 Lj0g3v0135529 Lj0g3v0136039 Lj0g3v0136439 Lj0g3v0136609 Lj0g3v0136679 Lj0g3v0136859 Lj0g3v0136949 Lj0g3v0137109 Lj0g3v0137309 Lj0g3v0137999 Lj0g3v0138009
Lj0g3v0138049 Lj0g3v0138179 Lj0g3v0138469 Lj0g3v0138689 Lj0g3v0138849 Lj0g3v0138929 Lj0g3v0139179 Lj0g3v0139189 Lj0g3v0139369 Lj0g3v0139379 Lj0g3v0139549 Lj0g3v0139879 Lj0g3v0139889 Lj0g3v0140059 Lj0g3v0140149 Lj0g3v0140339 Lj0g3v0140399 Lj0g3v0140469 Lj0g3v0140919 Lj0g3v0141029 Lj0g3v0141119 Lj0g3v0141159 Lj0g3v0141169 Lj0g3v0141369 Lj0g3v0141459
Lj0g3v0141479 Lj0g3v0141489 Lj0g3v0141519 Lj0g3v0141559 Lj0g3v0141759 Lj0g3v0141779 Lj0g3v0141989 Lj0g3v0142009 Lj0g3v0142119 Lj0g3v0142259 Lj0g3v0142409 Lj0g3v0142549 Lj0g3v0142779 Lj0g3v0142789 Lj0g3v0142799 Lj0g3v0142829 Lj0g3v0142839 Lj0g3v0142979 Lj0g3v0143019 Lj0g3v0143189 Lj0g3v0143519 Lj0g3v0143749 Lj0g3v0143919 Lj0g3v0144449 Lj0g3v0144849
Lj0g3v0145289 Lj0g3v0145299 Lj0g3v0145489 Lj0g3v0145549 Lj0g3v0145739 Lj0g3v0146079 Lj0g3v0146089 Lj0g3v0146329 Lj0g3v0146389 Lj0g3v0146439 Lj0g3v0146589 Lj0g3v0146649 Lj0g3v0147039 Lj0g3v0147099 Lj0g3v0147139 Lj0g3v0147219 Lj0g3v0147419 Lj0g3v0147669 Lj0g3v0147699 Lj0g3v0148149 Lj0g3v0148179 Lj0g3v0148259 Lj0g3v0148359 Lj0g3v0148409 Lj0g3v0148529
Lj0g3v0148539 Lj0g3v0148549 Lj0g3v0148589 Lj0g3v0148609 Lj0g3v0148619 Lj0g3v0148929 Lj0g3v0148969 Lj0g3v0149119 Lj0g3v0149259 Lj0g3v0149549 Lj0g3v0149559 Lj0g3v0149719 Lj0g3v0149959 Lj0g3v0150009 Lj0g3v0150019 Lj0g3v0150079 Lj0g3v0150279 Lj0g3v0150329 Lj0g3v0150479.2 Lj0g3v0150569 Lj0g3v0150819 Lj0g3v0150949 Lj0g3v0151639 Lj0g3v0151649 Lj0g3v0151769
Lj0g3v0151819 Lj0g3v0151969 Lj0g3v0151979 Lj0g3v0152209 Lj0g3v0152249 Lj0g3v0152409 Lj0g3v0152429 Lj0g3v0153219 Lj0g3v0153549 Lj0g3v0153659 Lj0g3v0153669 Lj0g3v0153689 Lj0g3v0154019 Lj0g3v0154029 Lj0g3v0154339 Lj0g3v0154529 Lj0g3v0154669 Lj0g3v0154919 Lj0g3v0154929 Lj0g3v0154939 Lj0g3v0154979 Lj0g3v0155039 Lj0g3v0155069 Lj0g3v0155159 Lj0g3v0155229
Lj0g3v0155239 Lj0g3v0155399 Lj0g3v0155479 Lj0g3v0155549 Lj0g3v0155689 Lj0g3v0155699 Lj0g3v0155729 Lj0g3v0155749 Lj0g3v0155849 Lj0g3v0155939 Lj0g3v0156189 Lj0g3v0156199 Lj0g3v0156519 Lj0g3v0156569 Lj0g3v0156579 Lj0g3v0156589 Lj0g3v0156599 Lj0g3v0156849 Lj0g3v0156879 Lj0g3v0157139 Lj0g3v0157259 Lj0g3v0157299 Lj0g3v0157409 Lj0g3v0157489 Lj0g3v0157609
Lj0g3v0158019 Lj0g3v0158059 Lj0g3v0158219 Lj0g3v0158309 Lj0g3v0158409 Lj0g3v0158419 Lj0g3v0158429 Lj0g3v0158739 Lj0g3v0158759 Lj0g3v0158779 Lj0g3v0159029 Lj0g3v0159069 Lj0g3v0159119 Lj0g3v0159389 Lj0g3v0159609 Lj0g3v0159779 Lj0g3v0159899 Lj0g3v0160019 Lj0g3v0160229 Lj0g3v0160449 Lj0g3v0160469 Lj0g3v0160719 Lj0g3v0160819 Lj0g3v0160929 Lj0g3v0161269
Lj0g3v0161479 Lj0g3v0161529 Lj0g3v0161539 Lj0g3v0161639 Lj0g3v0161689 Lj0g3v0162059 Lj0g3v0162409 Lj0g3v0162519 Lj0g3v0162689 Lj0g3v0162829 Lj0g3v0162989 Lj0g3v0163059 Lj0g3v0163089 Lj0g3v0163119 Lj0g3v0163229 Lj0g3v0163269 Lj0g3v0163399 Lj0g3v0163409 Lj0g3v0163429 Lj0g3v0163439 Lj0g3v0163669 Lj0g3v0163719 Lj0g3v0163919 Lj0g3v0163939 Lj0g3v0163949
Lj0g3v0163979 Lj0g3v0164019 Lj0g3v0164279 Lj0g3v0164509 Lj0g3v0164559 Lj0g3v0164579 Lj0g3v0164779 Lj0g3v0164829 Lj0g3v0165089 Lj0g3v0165729 Lj0g3v0165739 Lj0g3v0165759 Lj0g3v0166159 Lj0g3v0166429 Lj0g3v0166529 Lj0g3v0167009 Lj0g3v0167269 Lj0g3v0167579 Lj0g3v0167739 Lj0g3v0167819 Lj0g3v0167869 Lj0g3v0168019 Lj0g3v0168029 Lj0g3v0168169 Lj0g3v0168229
Lj0g3v0168499 Lj0g3v0168569 Lj0g3v0168629 Lj0g3v0168699 Lj0g3v0168939 Lj0g3v0168969 Lj0g3v0169229 Lj0g3v0169269 Lj0g3v0169389 Lj0g3v0169399 Lj0g3v0169459 Lj0g3v0169469 Lj0g3v0169639 Lj0g3v0169809 Lj0g3v0169869 Lj0g3v0169919 Lj0g3v0169999 Lj0g3v0170019 Lj0g3v0170039 Lj0g3v0170119 Lj0g3v0170309 Lj0g3v0170499 Lj0g3v0170699 Lj0g3v0170879 Lj0g3v0171099
Lj0g3v0171249 Lj0g3v0171259 Lj0g3v0171349 Lj0g3v0171689 Lj0g3v0172209 Lj0g3v0172379 Lj0g3v0172399 Lj0g3v0172499 Lj0g3v0172559 Lj0g3v0172599 Lj0g3v0172639 Lj0g3v0172729 Lj0g3v0172769 Lj0g3v0173229 Lj0g3v0173319 Lj0g3v0173339 Lj0g3v0173419 Lj0g3v0173539 Lj0g3v0173589 Lj0g3v0173649 Lj0g3v0174029 Lj0g3v0174049 Lj0g3v0174119 Lj0g3v0174709 Lj0g3v0174829
Lj0g3v0174889 Lj0g3v0175179 Lj0g3v0175189 Lj0g3v0175279 Lj0g3v0175669 Lj0g3v0175679 Lj0g3v0175769 Lj0g3v0176349 Lj0g3v0176429 Lj0g3v0176759 Lj0g3v0176819 Lj0g3v0176829 Lj0g3v0177109 Lj0g3v0177149 Lj0g3v0177189 Lj0g3v0177609 Lj0g3v0177739 Lj0g3v0177829 Lj0g3v0177999 Lj0g3v0178039 Lj0g3v0178229 Lj0g3v0178239 Lj0g3v0178279 Lj0g3v0178299 Lj0g3v0178309
Lj0g3v0178389 Lj0g3v0178609 Lj0g3v0178679 Lj0g3v0179009 Lj0g3v0179019 Lj0g3v0179039 Lj0g3v0179279 Lj0g3v0179289 Lj0g3v0179379 Lj0g3v0179769 Lj0g3v0179899 Lj0g3v0179979 Lj0g3v0179989 Lj0g3v0180049 Lj0g3v0180409 Lj0g3v0180569 Lj0g3v0180749 Lj0g3v0181099 Lj0g3v0181259 Lj0g3v0181289 Lj0g3v0181419 Lj0g3v0181679 Lj0g3v0181729 Lj0g3v0182019 Lj0g3v0182029
Lj0g3v0182379 Lj0g3v0183389 Lj0g3v0183559 Lj0g3v0183579 Lj0g3v0183589 Lj0g3v0183619 Lj0g3v0183699 Lj0g3v0183709 Lj0g3v0183739 Lj0g3v0183829 Lj0g3v0183909 Lj0g3v0183979 Lj0g3v0184029 Lj0g3v0184049 Lj0g3v0184059 Lj0g3v0184099 Lj0g3v0184149 Lj0g3v0184369 Lj0g3v0184639 Lj0g3v0184799 Lj0g3v0184969 Lj0g3v0184999 Lj0g3v0185099 Lj0g3v0185179 Lj0g3v0185229
Lj0g3v0185259 Lj0g3v0185329 Lj0g3v0185419 Lj0g3v0185459 Lj0g3v0185479 Lj0g3v0185679 Lj0g3v0185749 Lj0g3v0185779 Lj0g3v0185879 Lj0g3v0186079 Lj0g3v0186249 Lj0g3v0186419 Lj0g3v0186519 Lj0g3v0186789 Lj0g3v0186889 Lj0g3v0186899 Lj0g3v0186909 Lj0g3v0186919 Lj0g3v0187329 Lj0g3v0187399 Lj0g3v0187609 Lj0g3v0187629 Lj0g3v0187639 Lj0g3v0187709 Lj0g3v0187729
Lj0g3v0187889 Lj0g3v0187929 Lj0g3v0188149 Lj0g3v0188179 Lj0g3v0188639 Lj0g3v0188649 Lj0g3v0188739 Lj0g3v0188759 Lj0g3v0188819 Lj0g3v0189069 Lj0g3v0189469 Lj0g3v0189519 Lj0g3v0189529 Lj0g3v0189539 Lj0g3v0189569 Lj0g3v0189779 Lj0g3v0189849 Lj0g3v0190349 Lj0g3v0190569 Lj0g3v0190589 Lj0g3v0190609 Lj0g3v0190959 Lj0g3v0190979 Lj0g3v0191359 Lj0g3v0191459
Lj0g3v0191809 Lj0g3v0191829 Lj0g3v0192099 Lj0g3v0192259 Lj0g3v0192269 Lj0g3v0192299 Lj0g3v0192319 Lj0g3v0192599 Lj0g3v0192609 Lj0g3v0192629 Lj0g3v0192639 Lj0g3v0192739 Lj0g3v0193029 Lj0g3v0193079 Lj0g3v0193089 Lj0g3v0193539 Lj0g3v0193559 Lj0g3v0193569 Lj0g3v0193599 Lj0g3v0193629 Lj0g3v0193639 Lj0g3v0193669 Lj0g3v0193819 Lj0g3v0193909 Lj0g3v0194189
Lj0g3v0194219 Lj0g3v0194279 Lj0g3v0194349 Lj0g3v0194429 Lj0g3v0194469 Lj0g3v0194659 Lj0g3v0194719 Lj0g3v0194779 Lj0g3v0194979 Lj0g3v0195279 Lj0g3v0195419 Lj0g3v0195439 Lj0g3v0195539 Lj0g3v0195669 Lj0g3v0195759 Lj0g3v0196069 Lj0g3v0196199 Lj0g3v0196249 Lj0g3v0196469 Lj0g3v0196529 Lj0g3v0196539 Lj0g3v0196579 Lj0g3v0197409 Lj0g3v0197469 Lj0g3v0197479
Lj0g3v0197729 Lj0g3v0197799 Lj0g3v0197849 Lj0g3v0198009 Lj0g3v0198019 Lj0g3v0198059 Lj0g3v0198089 Lj0g3v0198109 Lj0g3v0198269 Lj0g3v0198429 Lj0g3v0198439 Lj0g3v0198469 Lj0g3v0198479 Lj0g3v0198779 Lj0g3v0198989 Lj0g3v0199359 Lj0g3v0199389 Lj0g3v0199479 Lj0g3v0199509 Lj0g3v0199769 Lj0g3v0199839 Lj0g3v0199889 Lj0g3v0199959 Lj0g3v0200019 Lj0g3v0200219
Lj0g3v0200319 Lj0g3v0200349 Lj0g3v0200409 Lj0g3v0200659 Lj0g3v0200769 Lj0g3v0200829 Lj0g3v0200869 Lj0g3v0200959 Lj0g3v0200989 Lj0g3v0201159 Lj0g3v0201679 Lj0g3v0202019 Lj0g3v0202249 Lj0g3v0202339 Lj0g3v0202979 Lj0g3v0203209 Lj0g3v0203379 Lj0g3v0203519 Lj0g3v0204269 Lj0g3v0204419 Lj0g3v0205109 Lj0g3v0205159 Lj0g3v0205369 Lj0g3v0205439 Lj0g3v0205529
Lj0g3v0205549 Lj0g3v0205609 Lj0g3v0205619 Lj0g3v0205689 Lj0g3v0205829 Lj0g3v0206049 Lj0g3v0206079 Lj0g3v0206159 Lj0g3v0206359 Lj0g3v0206419 Lj0g3v0206549 Lj0g3v0206559 Lj0g3v0206579 Lj0g3v0206829 Lj0g3v0206939 Lj0g3v0207559 Lj0g3v0207619 Lj0g3v0207689 Lj0g3v0207699 Lj0g3v0207729 Lj0g3v0207849 Lj0g3v0208099 Lj0g3v0208109 Lj0g3v0208119 Lj0g3v0208129
Lj0g3v0208389 Lj0g3v0208479 Lj0g3v0208639 Lj0g3v0208649 Lj0g3v0208719 Lj0g3v0209039 Lj0g3v0209129 Lj0g3v0209239 Lj0g3v0209259 Lj0g3v0209289 Lj0g3v0209389 Lj0g3v0209409 Lj0g3v0209469 Lj0g3v0209769 Lj0g3v0209789 Lj0g3v0210229 Lj0g3v0210259 Lj0g3v0210299 Lj0g3v0210529 Lj0g3v0210589 Lj0g3v0210799 Lj0g3v0210819 Lj0g3v0210889 Lj0g3v0211039 Lj0g3v0212229
Lj0g3v0212259 Lj0g3v0212289 Lj0g3v0212299 Lj0g3v0212309 Lj0g3v0212609 Lj0g3v0212819 Lj0g3v0213089 Lj0g3v0213189 Lj0g3v0213239 Lj0g3v0213249 Lj0g3v0213409 Lj0g3v0213759 Lj0g3v0213779 Lj0g3v0213869 Lj0g3v0214059 Lj0g3v0214409 Lj0g3v0214459 Lj0g3v0214609 Lj0g3v0214699 Lj0g3v0214879 Lj0g3v0215209 Lj0g3v0215359 Lj0g3v0215739 Lj0g3v0216079 Lj0g3v0216419
Lj0g3v0216599 Lj0g3v0216899 Lj0g3v0217049 Lj0g3v0217169 Lj0g3v0217179 Lj0g3v0217189 Lj0g3v0217299 Lj0g3v0217689 Lj0g3v0217709 Lj0g3v0217819 Lj0g3v0217979 Lj0g3v0218169 Lj0g3v0218519 Lj0g3v0218549 Lj0g3v0218669 Lj0g3v0218679 Lj0g3v0218729 Lj0g3v0219309 Lj0g3v0219519 Lj0g3v0219699 Lj0g3v0219719 Lj0g3v0219799 Lj0g3v0219809 Lj0g3v0219939 Lj0g3v0220029
Lj0g3v0220059 Lj0g3v0220689 Lj0g3v0221129 Lj0g3v0221289 Lj0g3v0221459 Lj0g3v0221969 Lj0g3v0221979 Lj0g3v0221989 Lj0g3v0222409 Lj0g3v0222429 Lj0g3v0222579 Lj0g3v0222669 Lj0g3v0222679 Lj0g3v0222759 Lj0g3v0223069 Lj0g3v0223079 Lj0g3v0223739 Lj0g3v0223919 Lj0g3v0224169 Lj0g3v0224259 Lj0g3v0224299 Lj0g3v0224409 Lj0g3v0224549 Lj0g3v0224649 Lj0g3v0225319
Lj0g3v0225649 Lj0g3v0225769 Lj0g3v0225889 Lj0g3v0225929 Lj0g3v0225979 Lj0g3v0226219 Lj0g3v0226249 Lj0g3v0226339 Lj0g3v0226349 Lj0g3v0226389 Lj0g3v0226399 Lj0g3v0226569 Lj0g3v0226639 Lj0g3v0226649 Lj0g3v0226689 Lj0g3v0226869 Lj0g3v0226929 Lj0g3v0227049 Lj0g3v0227099 Lj0g3v0227129 Lj0g3v0227589 Lj0g3v0227729 Lj0g3v0228209 Lj0g3v0228469 Lj0g3v0228559
Lj0g3v0228809 Lj0g3v0229039 Lj0g3v0229089 Lj0g3v0229149 Lj0g3v0229239 Lj0g3v0229289 Lj0g3v0229299 Lj0g3v0229369 Lj0g3v0229489 Lj0g3v0229799 Lj0g3v0229909 Lj0g3v0229919 Lj0g3v0230599 Lj0g3v0230659 Lj0g3v0231159 Lj0g3v0231169 Lj0g3v0231209 Lj0g3v0231339 Lj0g3v0231349 Lj0g3v0231369 Lj0g3v0231519 Lj0g3v0231749 Lj0g3v0231759 Lj0g3v0231889 Lj0g3v0231899
Lj0g3v0231989 Lj0g3v0232009 Lj0g3v0232229 Lj0g3v0232429 Lj0g3v0232459 Lj0g3v0232539 Lj0g3v0233289 Lj0g3v0233919 Lj0g3v0233989 Lj0g3v0234149 Lj0g3v0234279 Lj0g3v0234399 Lj0g3v0234729 Lj0g3v0234749 Lj0g3v0234809 Lj0g3v0234929 Lj0g3v0234949 Lj0g3v0234989 Lj0g3v0235029 Lj0g3v0235059 Lj0g3v0235079 Lj0g3v0235119 Lj0g3v0235149 Lj0g3v0235199 Lj0g3v0235249
Lj0g3v0235479 Lj0g3v0235569 Lj0g3v0235629 Lj0g3v0235759 Lj0g3v0235919 Lj0g3v0235939 Lj0g3v0235979 Lj0g3v0235989 Lj0g3v0235999 Lj0g3v0236199 Lj0g3v0236489 Lj0g3v0236599 Lj0g3v0236609 Lj0g3v0236719 Lj0g3v0237069 Lj0g3v0237109 Lj0g3v0237169 Lj0g3v0237179 Lj0g3v0237399 Lj0g3v0237719 Lj0g3v0238019 Lj0g3v0238029 Lj0g3v0238309 Lj0g3v0238529 Lj0g3v0238549
Lj0g3v0238839 Lj0g3v0239179 Lj0g3v0239889 Lj0g3v0239919 Lj0g3v0239969 Lj0g3v0240209 Lj0g3v0240219 Lj0g3v0240229 Lj0g3v0240269 Lj0g3v0240509 Lj0g3v0240519 Lj0g3v0240829 Lj0g3v0240949 Lj0g3v0240959 Lj0g3v0241039 Lj0g3v0241169 Lj0g3v0241189 Lj0g3v0241219 Lj0g3v0241229 Lj0g3v0241249 Lj0g3v0241269 Lj0g3v0242539 Lj0g3v0242549 Lj0g3v0242629 Lj0g3v0242639
Lj0g3v0242699 Lj0g3v0242769 Lj0g3v0242779 Lj0g3v0242799 Lj0g3v0242869 Lj0g3v0242939 Lj0g3v0243019 Lj0g3v0243029 Lj0g3v0243239 Lj0g3v0243249 Lj0g3v0243329 Lj0g3v0243639 Lj0g3v0243879 Lj0g3v0244089 Lj0g3v0244159 Lj0g3v0244309 Lj0g3v0244319 Lj0g3v0244329 Lj0g3v0244419 Lj0g3v0244449 Lj0g3v0244519 Lj0g3v0244949 Lj0g3v0244999 Lj0g3v0245079 Lj0g3v0245139
Lj0g3v0245329 Lj0g3v0245389 Lj0g3v0245439 Lj0g3v0245459 Lj0g3v0245469 Lj0g3v0245709 Lj0g3v0246209 Lj0g3v0246269 Lj0g3v0246309 Lj0g3v0246319 Lj0g3v0246419 Lj0g3v0247349 Lj0g3v0247389 Lj0g3v0247749 Lj0g3v0247859 Lj0g3v0247899 Lj0g3v0248029 Lj0g3v0248049 Lj0g3v0248069 Lj0g3v0248089 Lj0g3v0248349 Lj0g3v0248539 Lj0g3v0248559 Lj0g3v0248609 Lj0g3v0248649
Lj0g3v0248669 Lj0g3v0248919 Lj0g3v0248969 Lj0g3v0248999 Lj0g3v0249009 Lj0g3v0249229 Lj0g3v0249309 Lj0g3v0249319 Lj0g3v0249369 Lj0g3v0249889 Lj0g3v0249969 Lj0g3v0249979 Lj0g3v0250019 Lj0g3v0250069 Lj0g3v0250129 Lj0g3v0250379 Lj0g3v0250389 Lj0g3v0250559 Lj0g3v0250879 Lj0g3v0250889 Lj0g3v0251289 Lj0g3v0251299 Lj0g3v0251509 Lj0g3v0251859 Lj0g3v0251949
Lj0g3v0252009 Lj0g3v0252049 Lj0g3v0252089 Lj0g3v0252279 Lj0g3v0252289 Lj0g3v0252299 Lj0g3v0252319 Lj0g3v0252349 Lj0g3v0252389 Lj0g3v0252579 Lj0g3v0252989 Lj0g3v0253189 Lj0g3v0253389 Lj0g3v0253919 Lj0g3v0253929 Lj0g3v0253979 Lj0g3v0254239 Lj0g3v0254259 Lj0g3v0254289 Lj0g3v0254309 Lj0g3v0254329 Lj0g3v0254459 Lj0g3v0254819 Lj0g3v0254879 Lj0g3v0254929
Lj0g3v0254999 Lj0g3v0255059 Lj0g3v0255069 Lj0g3v0255199 Lj0g3v0255229 Lj0g3v0255379 Lj0g3v0255449 Lj0g3v0255719 Lj0g3v0255779 Lj0g3v0255789 Lj0g3v0255849 Lj0g3v0256509 Lj0g3v0256679 Lj0g3v0257099 Lj0g3v0257319 Lj0g3v0257379 Lj0g3v0257389 Lj0g3v0257529 Lj0g3v0257649 Lj0g3v0257659 Lj0g3v0257759 Lj0g3v0257839 Lj0g3v0258029 Lj0g3v0258099 Lj0g3v0258359
Lj0g3v0258449 Lj0g3v0258779 Lj0g3v0258879 Lj0g3v0258929 Lj0g3v0259079 Lj0g3v0259099 Lj0g3v0259359 Lj0g3v0259689 Lj0g3v0259729 Lj0g3v0260029 Lj0g3v0260039 Lj0g3v0260099 Lj0g3v0260139 Lj0g3v0260319 Lj0g3v0260369 Lj0g3v0260759 Lj0g3v0260769 Lj0g3v0260789 Lj0g3v0260809 Lj0g3v0260839 Lj0g3v0260849 Lj0g3v0261319 Lj0g3v0261329 Lj0g3v0261519 Lj0g3v0261599
Lj0g3v0261619 Lj0g3v0261629 Lj0g3v0261809 Lj0g3v0261819 Lj0g3v0261859 Lj0g3v0261969 Lj0g3v0261999 Lj0g3v0262849 Lj0g3v0263039 Lj0g3v0263269 Lj0g3v0263569 Lj0g3v0263809 Lj0g3v0263979 Lj0g3v0263989 Lj0g3v0264259 Lj0g3v0264349 Lj0g3v0264969 Lj0g3v0264979 Lj0g3v0265019 Lj0g3v0265029 Lj0g3v0265259 Lj0g3v0265539 Lj0g3v0266019 Lj0g3v0266029 Lj0g3v0266139
Lj0g3v0266159 Lj0g3v0266269 Lj0g3v0266529 Lj0g3v0266619 Lj0g3v0266699 Lj0g3v0266709 Lj0g3v0266909 Lj0g3v0267009 Lj0g3v0267039 Lj0g3v0267189 Lj0g3v0267249 Lj0g3v0267259 Lj0g3v0267549 Lj0g3v0267829 Lj0g3v0268079 Lj0g3v0268169 Lj0g3v0268529 Lj0g3v0268539 Lj0g3v0268779 Lj0g3v0268909 Lj0g3v0269089 Lj0g3v0269309 Lj0g3v0269349 Lj0g3v0269399 Lj0g3v0269799
Lj0g3v0269849 Lj0g3v0270039 Lj0g3v0270709 Lj0g3v0270889 Lj0g3v0271189 Lj0g3v0271219 Lj0g3v0271319 Lj0g3v0271509 Lj0g3v0271539 Lj0g3v0271669 Lj0g3v0271699 Lj0g3v0271769 Lj0g3v0272039 Lj0g3v0272239 Lj0g3v0272539 Lj0g3v0272549 Lj0g3v0272639 Lj0g3v0272649 Lj0g3v0272949 Lj0g3v0272959 Lj0g3v0273499 Lj0g3v0273759 Lj0g3v0274089 Lj0g3v0274119 Lj0g3v0274379
Lj0g3v0274479 Lj0g3v0274579 Lj0g3v0274599 Lj0g3v0274759 Lj0g3v0274769 Lj0g3v0274969 Lj0g3v0275079 Lj0g3v0275089 Lj0g3v0275109 Lj0g3v0275159 Lj0g3v0275269 Lj0g3v0275329 Lj0g3v0275349 Lj0g3v0275589 Lj0g3v0275689 Lj0g3v0275709 Lj0g3v0275759 Lj0g3v0275979 Lj0g3v0276039 Lj0g3v0276289 Lj0g3v0276349 Lj0g3v0276439 Lj0g3v0276809 Lj0g3v0276819 Lj0g3v0276839
